Fructose and mannose metabolism in Clostridia bacterium UC5.1-2E3 (metagenomic species pangenome msp_0647)
Subsystem of Gut microbiome atlas model msp_0647, a genome-scale metabolic model of Clostridia bacterium UC5.1-2E3 (metagenomic species pangenome msp_0647). It holds 4 reactions.
The model file names no subsystems; reactions are grouped by the subsystem or pathway that their identifiers have in BiGG, VMH, KEGG or MetaCyc, so a group may be only a fragment of its pathway.

- NAD + Sorbitol <=> NADH + H+ + D-Fructose in the cytosol. D-Glucitol:NAD+ 2-oxidoreductase (EC 1.1.1.14, 1.1.1.15), no gene assigned.
- GTP + D-Mannose1-phosphate <=> PPi + GDP-mannose in the cytosol. GTP:alpha-D-mannose-1-phosphate guanylyltransferase (EC 2.7.7.13), no gene assigned.
- L-Fuculose1-phosphate <=> Glycerone-phosphate + L-Lactaldehyde in the cytosol. L-Fuculose-1-phosphate lactaldehyde-lyase (EC 4.1.2.17), no gene assigned.
- D-fructose-1-phosphate => Glycerone-phosphate + D-Glyceraldehyde in the cytosol. D-Fructose 1-phosphate D-glyceraldehyde-3-phosphate-lyase (EC 4.1.2.13), no gene assigned.